3,4-dihydroxybenzoate biosynthesis in Parahoeflea halophila

Class: Aromatic compound metabolism. Proteins placed by automatic annotation (unreviewed entries).

Sub-pathway: 3,4-dihydroxybenzoate from 3-dehydroquinate
Step 2 of 2: 3-dehydroshikimate dehydratase (EC 4.2.1.118). Genes: SAMN05877838_2086 (A0A286IAN4)
  3-dehydroshikimate = 3,4-dihydroxybenzoate + H2O [RHEA:24848]
